Organism: Zoysia pacifica
Source: PlantRegMap (part 4 of 5)

Genes with the motif in their promoter, continued:
Zpz_sc01482.1.g00050.1.sm.mk, Zpz_sc01483.1.g00030.1.sm.mkhc, Zpz_sc01483.1.g00050.1.am.mkhc, Zpz_sc01483.1.g00120.1.sm.mkhc, Zpz_sc01486.1.g00010.1.sm.mkhc, Zpz_sc01486.1.g00030.1.sm.mkhc, Zpz_sc01488.1.g00110.1.am.mk, Zpz_sc01488.1.g00160.1.am.mk, Zpz_sc01488.1.g00170.1.sm.mk, Zpz_sc01489.1.g00030.1.am.mk, Zpz_sc01492.1.g00010.1.am.mkhc, Zpz_sc01492.1.g00020.1.am.mk, Zpz_sc01492.1.g00070.1.am.mk, Zpz_sc01493.1.g00010.1.am.mk, Zpz_sc01493.1.g00020.1.am.mk, Zpz_sc01494.1.g00040.1.am.mk, Zpz_sc01496.1.g00130.1.am.mk, Zpz_sc01499.1.g00010.1.am.mk, Zpz_sc01499.1.g00160.1.am.mk, Zpz_sc01500.1.g00090.1.sm.mk, Zpz_sc01500.1.g00100.1.am.mk, Zpz_sc01502.1.g00120.1.am.mk, Zpz_sc01503.1.g00010.1.am.mk, Zpz_sc01504.1.g00110.1.am.mk, Zpz_sc01504.1.g00120.1.am.mk,
Zpz_sc01507.1.g00100.1.am.mk, Zpz_sc01507.1.g00130.1.sm.mkhc, Zpz_sc01509.1.g00020.1.es.mkhc, Zpz_sc01509.1.g00110.1.am.mk, Zpz_sc01512.1.g00020.1.am.mkhc, Zpz_sc01514.1.g00020.1.sm.mk, Zpz_sc01515.1.g00080.1.am.mk, Zpz_sc01516.1.g00120.1.am.mk, Zpz_sc01516.1.g00270.1.sm.mkhc, Zpz_sc01517.1.g00120.1.am.mk, Zpz_sc01518.1.g00070.1.sm.mk, Zpz_sc01519.1.g00010.1.sm.mk, Zpz_sc01521.1.g00070.1.sm.mkhc, Zpz_sc01522.1.g00060.1.am.mk, Zpz_sc01523.1.g00080.1.am.mk, Zpz_sc01524.1.g00060.1.sm.mkhc, Zpz_sc01527.1.g00080.1.sm.mk, Zpz_sc01527.1.g00110.1.sm.mkhc, Zpz_sc01528.1.g00150.1.sm.mkhc, Zpz_sc01529.1.g00090.1.es.mkhc, Zpz_sc01531.1.g00110.1.sm.mkhc, Zpz_sc01533.1.g00120.1.am.mk, Zpz_sc01534.1.g00070.1.am.mk, Zpz_sc01535.1.g00020.1.sm.mk, Zpz_sc01535.1.g00030.1.am.mk,
Zpz_sc01535.1.g00100.1.am.mk, Zpz_sc01536.1.g00080.1.sm.mkhc, Zpz_sc01537.1.g00010.1.sm.mkhc, Zpz_sc01537.1.g00030.1.sm.mkhc, Zpz_sc01539.1.g00060.1.sm.mkhc, Zpz_sc01539.1.g00110.1.sm.mk, Zpz_sc01540.1.g00050.1.am.mk, Zpz_sc01543.1.g00110.1.am.mk, Zpz_sc01545.1.g00020.1.sm.mk, Zpz_sc01546.1.g00030.1.am.mkhc, Zpz_sc01547.1.g00160.1.am.mk, Zpz_sc01550.1.g00060.1.am.mk, Zpz_sc01552.1.g00030.1.am.mk, Zpz_sc01555.1.g00010.1.sm.mk, Zpz_sc01555.1.g00070.1.sm.mkhc, Zpz_sc01555.1.g00140.1.sm.mkhc, Zpz_sc01557.1.g00030.1.sm.mk, Zpz_sc01557.1.g00050.1.sm.mk, Zpz_sc01560.1.g00010.1.sm.mkhc, Zpz_sc01560.1.g00080.1.am.mk, Zpz_sc01562.1.g00050.1.sm.mkhc, Zpz_sc01563.1.g00020.1.am.mk, Zpz_sc01563.1.g00070.1.sm.mk, Zpz_sc01563.1.g00090.1.am.mk, Zpz_sc01565.1.g00060.1.am.mk,
Zpz_sc01567.1.g00020.1.sm.mkhc, Zpz_sc01568.1.g00050.1.sm.mk, Zpz_sc01568.1.g00080.1.sm.mkhc, Zpz_sc01568.1.g00130.1.am.mkhc, Zpz_sc01571.1.g00030.1.sm.mk, Zpz_sc01571.1.g00050.1.am.mk, Zpz_sc01572.1.g00080.1.am.mk, Zpz_sc01575.1.g00040.1.am.mk, Zpz_sc01576.1.g00110.1.am.mk, Zpz_sc01577.1.g00030.1.am.mk, Zpz_sc01577.1.g00040.1.sm.mk, Zpz_sc01578.1.g00090.1.sm.mk, Zpz_sc01579.1.g00070.1.sm.mkhc, Zpz_sc01579.1.g00180.1.am.mk, Zpz_sc01581.1.g00140.1.sm.mkhc, Zpz_sc01583.1.g00030.1.am.mk, Zpz_sc01584.1.g00080.1.am.mk, Zpz_sc01585.1.g00070.1.am.mk, Zpz_sc01586.1.g00040.1.am.mk, Zpz_sc01586.1.g00080.1.sm.mkhc, Zpz_sc01587.1.g00110.1.am.mk, Zpz_sc01590.1.g00010.1.am.mk, Zpz_sc01590.1.g00030.1.am.mkhc, Zpz_sc01591.1.g00040.1.sm.mkhc, Zpz_sc01591.1.g00120.1.am.mk,
Zpz_sc01592.1.g00020.1.sm.mk, Zpz_sc01594.1.g00090.1.am.mk, Zpz_sc01596.1.g00120.1.am.mk, Zpz_sc01596.1.g00140.1.am.mk, Zpz_sc01602.1.g00010.1.sm.mk, Zpz_sc01602.1.g00110.1.am.mk, Zpz_sc01603.1.g00090.1.sm.mkhc, Zpz_sc01607.1.g00080.1.sm.mkhc, Zpz_sc01607.1.g00210.1.am.mkhc, Zpz_sc01609.1.g00050.1.sm.mkhc, Zpz_sc01610.1.g00060.1.sm.mk, Zpz_sc01611.1.g00010.1.sm.mkhc, Zpz_sc01611.1.g00020.1.am.mk, Zpz_sc01611.1.g00030.1.am.mk, Zpz_sc01612.1.g00060.1.am.mk, Zpz_sc01612.1.g00090.1.am.mk, Zpz_sc01612.1.g00210.1.sm.mkhc, Zpz_sc01614.1.g00060.1.sm.mkhc, Zpz_sc01614.1.g00080.1.am.mk, Zpz_sc01618.1.g00020.1.am.mk, Zpz_sc01618.1.g00080.1.sm.mk, Zpz_sc01619.1.g00040.1.sm.mk, Zpz_sc01621.1.g00030.1.sm.mk, Zpz_sc01621.1.g00080.1.sm.mkhc, Zpz_sc01625.1.g00100.1.sm.mk,
Zpz_sc01627.1.g00150.1.sm.mk, Zpz_sc01627.1.g00160.1.am.mk, Zpz_sc01627.1.g00210.1.am.mk, Zpz_sc01629.1.g00010.1.sm.mkhc, Zpz_sc01631.1.g00130.1.sm.mkhc, Zpz_sc01631.1.g00140.1.sm.mk, Zpz_sc01632.1.g00060.1.am.mkhc, Zpz_sc01633.1.g00200.1.sm.mk, Zpz_sc01634.1.g00070.1.sm.mk, Zpz_sc01635.1.g00020.1.sm.mkhc, Zpz_sc01635.1.g00090.1.am.mkhc, Zpz_sc01637.1.g00020.1.am.mkhc, Zpz_sc01638.1.g00010.1.am.mk, Zpz_sc01638.1.g00060.1.sm.mkhc, Zpz_sc01645.1.g00020.1.am.mkhc, Zpz_sc01647.1.g00170.1.sm.mk, Zpz_sc01650.1.g00130.1.am.mk, Zpz_sc01652.1.g00090.1.am.mkhc, Zpz_sc01653.1.g00160.1.am.mk, Zpz_sc01654.1.g00090.1.es.mkhc, Zpz_sc01655.1.g00040.1.es.mkhc, Zpz_sc01658.1.g00100.1.am.mk, Zpz_sc01658.1.g00120.1.sm.mkhc, Zpz_sc01659.1.g00090.1.am.mk, Zpz_sc01663.1.g00050.1.am.mk,
Zpz_sc01663.1.g00120.1.am.mkhc, Zpz_sc01663.1.g00180.1.sm.mk, Zpz_sc01665.1.g00050.1.sm.mk, Zpz_sc01667.1.g00070.1.sm.mkhc, Zpz_sc01668.1.g00120.1.sm.mkhc, Zpz_sc01668.1.g00170.1.am.mk, Zpz_sc01670.1.g00010.1.am.mk, Zpz_sc01670.1.g00040.1.sm.mkhc, Zpz_sc01670.1.g00100.1.am.mk, Zpz_sc01670.1.g00110.1.am.mkhc, Zpz_sc01675.1.g00090.1.am.mk, Zpz_sc01676.1.g00030.1.am.mk, Zpz_sc01677.1.g00140.1.sm.mk, Zpz_sc01678.1.g00080.1.am.mk, Zpz_sc01681.1.g00110.1.sm.mkhc, Zpz_sc01681.1.g00120.1.sm.mkhc, Zpz_sc01682.1.g00030.1.am.mkhc, Zpz_sc01682.1.g00160.1.sm.mkhc, Zpz_sc01683.1.g00090.1.am.mk, Zpz_sc01684.1.g00120.1.am.mk, Zpz_sc01686.1.g00030.1.am.mkhc, Zpz_sc01686.1.g00040.1.am.mk, Zpz_sc01687.1.g00140.1.sm.mkhc, Zpz_sc01689.1.g00040.1.am.mk, Zpz_sc01690.1.g00040.1.am.mk,
Zpz_sc01690.1.g00080.1.am.mk, Zpz_sc01691.1.g00030.1.sm.mk, Zpz_sc01694.1.g00070.1.sm.mkhc, Zpz_sc01695.1.g00030.1.am.mk, Zpz_sc01697.1.g00060.1.sm.mk, Zpz_sc01697.1.g00110.1.am.mk, Zpz_sc01697.1.g00190.1.am.mkhc, Zpz_sc01697.1.g00200.1.am.mk, Zpz_sc01697.1.g00220.1.am.mk, Zpz_sc01698.1.g00070.1.am.mk, Zpz_sc01698.1.g00090.1.sm.mk, Zpz_sc01701.1.g00120.1.sm.mk, Zpz_sc01702.1.g00080.1.am.mk, Zpz_sc01702.1.g00090.1.sm.mk, Zpz_sc01704.1.g00060.1.am.mk, Zpz_sc01705.1.g00070.1.sm.mk, Zpz_sc01710.1.g00090.1.sm.mk, Zpz_sc01713.1.g00180.1.sm.mk, Zpz_sc01715.1.g00040.1.am.mk, Zpz_sc01716.1.g00040.1.sm.mkhc, Zpz_sc01717.1.g00050.1.am.mk, Zpz_sc01719.1.g00080.1.sm.mkhc, Zpz_sc01720.1.g00060.1.sm.mkhc, Zpz_sc01720.1.g00080.1.sm.mk, Zpz_sc01722.1.g00010.1.am.mkhc,
Zpz_sc01724.1.g00060.1.am.mk, Zpz_sc01724.1.g00090.1.am.mk, Zpz_sc01725.1.g00090.1.sm.mk, Zpz_sc01725.1.g00150.1.am.mk, Zpz_sc01726.1.g00030.1.am.mk, Zpz_sc01727.1.g00050.1.sm.mk, Zpz_sc01727.1.g00060.1.am.mk, Zpz_sc01727.1.g00100.1.am.mk, Zpz_sc01729.1.g00020.1.sm.mkhc, Zpz_sc01729.1.g00110.1.am.mk, Zpz_sc01731.1.g00040.1.am.mk, Zpz_sc01737.1.g00030.1.am.mk, Zpz_sc01740.1.g00130.1.sm.mk, Zpz_sc01743.1.g00050.1.am.mk, Zpz_sc01744.1.g00070.1.am.mk, Zpz_sc01746.1.g00100.1.am.mk, Zpz_sc01749.1.g00020.1.am.mk, Zpz_sc01749.1.g00040.1.sm.mkhc, Zpz_sc01750.1.g00020.1.sm.mk, Zpz_sc01752.1.g00060.1.am.mk, Zpz_sc01752.1.g00090.1.sm.mk, Zpz_sc01755.1.g00030.1.sm.mk, Zpz_sc01758.1.g00010.1.am.mk, Zpz_sc01759.1.g00050.1.am.mkhc, Zpz_sc01759.1.g00100.1.am.mk,
Zpz_sc01761.1.g00110.1.am.mk, Zpz_sc01770.1.g00020.1.sm.mk, Zpz_sc01770.1.g00080.1.am.mk, Zpz_sc01770.1.g00110.1.sm.mkhc, Zpz_sc01770.1.g00170.1.sm.mkhc, Zpz_sc01771.1.g00030.1.am.mk, Zpz_sc01775.1.g00040.1.am.mk, Zpz_sc01776.1.g00020.1.am.mk, Zpz_sc01776.1.g00080.1.am.mk, Zpz_sc01778.1.g00010.1.am.mk, Zpz_sc01778.1.g00090.1.am.mk, Zpz_sc01779.1.g00120.1.am.mk, Zpz_sc01781.1.g00060.1.am.mk, Zpz_sc01781.1.g00090.1.am.mk, Zpz_sc01784.1.g00110.1.am.mk, Zpz_sc01784.1.g00120.1.sm.mkhc, Zpz_sc01786.1.g00020.1.sm.mk, Zpz_sc01789.1.g00060.1.sm.mkhc, Zpz_sc01790.1.g00150.1.sm.mk, Zpz_sc01790.1.g00180.1.sm.mkhc, Zpz_sc01792.1.g00090.1.sm.mkhc, Zpz_sc01793.1.g00040.1.am.mk, Zpz_sc01793.1.g00050.1.am.mk, Zpz_sc01793.1.g00090.1.sm.mkhc, Zpz_sc01794.1.g00050.1.sm.mkhc,
Zpz_sc01797.1.g00080.1.am.mk, Zpz_sc01801.1.g00060.1.am.mk, Zpz_sc01803.1.g00020.1.am.mk, Zpz_sc01807.1.g00150.1.sm.mkhc, Zpz_sc01808.1.g00090.1.sm.mk, Zpz_sc01808.1.g00130.1.am.mk, Zpz_sc01808.1.g00150.1.am.mkhc, Zpz_sc01809.1.g00090.1.am.mk, Zpz_sc01811.1.g00100.1.am.mk, Zpz_sc01811.1.g00120.1.am.mk, Zpz_sc01812.1.g00060.1.am.mkhc, Zpz_sc01816.1.g00010.1.am.mk, Zpz_sc01816.1.g00020.1.am.mk, Zpz_sc01816.1.g00030.1.am.mk, Zpz_sc01817.1.g00040.1.am.mk, Zpz_sc01818.1.g00050.1.am.mk, Zpz_sc01821.1.g00150.1.am.mkhc, Zpz_sc01824.1.g00040.1.am.mk, Zpz_sc01824.1.g00120.1.am.mk, Zpz_sc01826.1.g00010.1.sm.mkhc, Zpz_sc01826.1.g00050.1.sm.mkhc, Zpz_sc01826.1.g00120.1.sm.mkhc, Zpz_sc01827.1.g00020.1.am.mkhc, Zpz_sc01829.1.g00110.1.am.mk, Zpz_sc01829.1.g00120.1.am.mk,
Zpz_sc01829.1.g00150.1.am.mk, Zpz_sc01831.1.g00010.1.am.mk, Zpz_sc01831.1.g00040.1.sm.mk, Zpz_sc01831.1.g00050.1.am.mk, Zpz_sc01832.1.g00050.1.am.mk, Zpz_sc01834.1.g00010.1.am.mk, Zpz_sc01837.1.g00020.1.am.mk, Zpz_sc01840.1.g00030.1.sm.mkhc, Zpz_sc01841.1.g00020.1.am.mk, Zpz_sc01842.1.g00070.1.sm.mkhc, Zpz_sc01844.1.g00010.1.sm.mk, Zpz_sc01845.1.g00030.1.am.mk, Zpz_sc01846.1.g00180.1.sm.mkhc, Zpz_sc01846.1.g00200.1.sm.mk, Zpz_sc01847.1.g00140.1.am.mkhc, Zpz_sc01847.1.g00150.1.am.mk, Zpz_sc01848.1.g00010.1.am.mk, Zpz_sc01849.1.g00050.1.am.mk, Zpz_sc01856.1.g00010.1.am.mk, Zpz_sc01857.1.g00060.1.sm.mkhc, Zpz_sc01858.1.g00080.1.am.mk, Zpz_sc01864.1.g00070.1.am.mk, Zpz_sc01865.1.g00080.1.am.mk, Zpz_sc01866.1.g00090.1.am.mk, Zpz_sc01866.1.g00100.1.sm.mkhc,
Zpz_sc01866.1.g00130.1.sm.mkhc, Zpz_sc01870.1.g00060.1.am.mk, Zpz_sc01876.1.g00050.1.am.mkhc, Zpz_sc01879.1.g00070.1.sm.mk, Zpz_sc01879.1.g00110.1.am.mk, Zpz_sc01879.1.g00220.1.am.mk, Zpz_sc01880.1.g00090.1.sm.mk, Zpz_sc01881.1.g00010.1.am.mk, Zpz_sc01881.1.g00050.1.am.mkhc, Zpz_sc01884.1.g00090.1.sm.mkhc, Zpz_sc01884.1.g00120.1.am.mk, Zpz_sc01887.1.g00060.1.sm.mkhc, Zpz_sc01891.1.g00040.1.am.mk, Zpz_sc01891.1.g00080.1.am.mk, Zpz_sc01892.1.g00020.1.am.mk, Zpz_sc01893.1.g00100.1.am.mk, Zpz_sc01893.1.g00160.1.am.mk, Zpz_sc01894.1.g00070.1.am.mk, Zpz_sc01896.1.g00010.1.am.mk, Zpz_sc01901.1.g00060.1.sm.mkhc, Zpz_sc01901.1.g00080.1.am.mk, Zpz_sc01901.1.g00110.1.sm.mkhc, Zpz_sc01901.1.g00180.1.am.mk, Zpz_sc01902.1.g00100.1.am.mk, Zpz_sc01903.1.g00030.1.am.mk,
Zpz_sc01903.1.g00040.1.am.mk, Zpz_sc01906.1.g00050.1.am.mk, Zpz_sc01907.1.g00070.1.am.mk, Zpz_sc01907.1.g00080.1.sm.mkhc, Zpz_sc01911.1.g00050.1.am.mk, Zpz_sc01912.1.g00010.1.sm.mk, Zpz_sc01915.1.g00090.1.sm.mkhc, Zpz_sc01915.1.g00110.1.am.mk, Zpz_sc01915.1.g00120.1.am.mk, Zpz_sc01917.1.g00050.1.sm.mk, Zpz_sc01918.1.g00040.1.am.mk, Zpz_sc01919.1.g00020.1.sm.mk, Zpz_sc01919.1.g00060.1.sm.mkhc, Zpz_sc01919.1.g00160.1.am.mk, Zpz_sc01919.1.g00200.1.am.mkhc, Zpz_sc01919.1.g00210.1.am.mk, Zpz_sc01920.1.g00050.1.am.mk, Zpz_sc01920.1.g00060.1.am.mk, Zpz_sc01920.1.g00080.1.am.mk, Zpz_sc01925.1.g00130.1.sm.mk, Zpz_sc01928.1.g00090.1.am.mk, Zpz_sc01930.1.g00220.1.am.mk, Zpz_sc01933.1.g00010.1.am.mk, Zpz_sc01936.1.g00070.1.am.mk, Zpz_sc01936.1.g00090.1.sm.mkhc,
Zpz_sc01938.1.g00090.1.am.mkhc, Zpz_sc01941.1.g00090.1.sm.mk, Zpz_sc01942.1.g00140.1.sm.mkhc, Zpz_sc01944.1.g00050.1.sm.mkhc, Zpz_sc01944.1.g00060.1.sm.mk, Zpz_sc01945.1.g00080.1.am.mkhc, Zpz_sc01949.1.g00040.1.am.mk, Zpz_sc01949.1.g00050.1.am.mkhc, Zpz_sc01951.1.g00020.1.am.mk, Zpz_sc01951.1.g00030.1.sm.mk, Zpz_sc01952.1.g00050.1.sm.mkhc, Zpz_sc01952.1.g00070.1.sm.mkhc, Zpz_sc01953.1.g00010.1.am.mk, Zpz_sc01954.1.g00080.1.sm.mk, Zpz_sc01955.1.g00110.1.sm.mk, Zpz_sc01956.1.g00030.1.am.mk, Zpz_sc01957.1.g00070.1.am.mk, Zpz_sc01959.1.g00120.1.am.mk, Zpz_sc01961.1.g00010.1.am.mk, Zpz_sc01962.1.g00010.1.am.mk, Zpz_sc01962.1.g00100.1.am.mk, Zpz_sc01962.1.g00120.1.am.mk, Zpz_sc01963.1.g00010.1.am.mk, Zpz_sc01963.1.g00120.1.sm.mk, Zpz_sc01968.1.g00070.1.am.mk,
Zpz_sc01969.1.g00050.1.sm.mkhc, Zpz_sc01970.1.g00080.1.sm.mk, Zpz_sc01971.1.g00090.1.sm.mk, Zpz_sc01972.1.g00060.1.am.mk, Zpz_sc01973.1.g00040.1.am.mk, Zpz_sc01976.1.g00100.1.am.mk, Zpz_sc01982.1.g00020.1.am.mk, Zpz_sc01983.1.g00020.1.sm.mkhc, Zpz_sc01983.1.g00050.1.sm.mk, Zpz_sc01986.1.g00030.1.sm.mkhc, Zpz_sc01989.1.g00060.1.am.mk, Zpz_sc01993.1.g00040.1.sm.mk, Zpz_sc01994.1.g00010.1.am.mk, Zpz_sc01995.1.g00020.1.am.mk, Zpz_sc01997.1.g00020.1.am.mk, Zpz_sc02007.1.g00080.1.am.mk, Zpz_sc02009.1.g00010.1.sm.mkhc, Zpz_sc02009.1.g00030.1.am.mk, Zpz_sc02013.1.g00010.1.sm.mkhc, Zpz_sc02016.1.g00100.1.am.mk, Zpz_sc02016.1.g00150.1.am.mk, Zpz_sc02017.1.g00030.1.am.mk, Zpz_sc02017.1.g00040.1.am.mk, Zpz_sc02018.1.g00110.1.sm.mk, Zpz_sc02020.1.g00010.1.sm.mkhc,
Zpz_sc02025.1.g00050.1.am.mkhc, Zpz_sc02026.1.g00080.1.am.mk, Zpz_sc02028.1.g00030.1.am.mk, Zpz_sc02028.1.g00040.1.sm.mk, Zpz_sc02028.1.g00060.1.am.mkhc, Zpz_sc02029.1.g00060.1.am.mk, Zpz_sc02040.1.g00080.1.sm.mk, Zpz_sc02040.1.g00100.1.sm.mk, Zpz_sc02047.1.g00060.1.sm.mk, Zpz_sc02048.1.g00030.1.am.mk, Zpz_sc02048.1.g00070.1.sm.mk, Zpz_sc02049.1.g00050.1.am.mk, Zpz_sc02050.1.g00070.1.sm.mk, Zpz_sc02053.1.g00050.1.sm.mk, Zpz_sc02066.1.g00040.1.am.mk, Zpz_sc02067.1.g00030.1.sm.mkhc, Zpz_sc02067.1.g00070.1.am.mk, Zpz_sc02068.1.g00030.1.am.mk, Zpz_sc02068.1.g00070.1.sm.mkhc, Zpz_sc02068.1.g00110.1.am.mk, Zpz_sc02070.1.g00080.1.am.mk, Zpz_sc02071.1.g00030.1.sm.mkhc, Zpz_sc02072.1.g00030.1.am.mk, Zpz_sc02072.1.g00080.1.sm.mkhc, Zpz_sc02073.1.g00080.1.sm.mkhc,
Zpz_sc02074.1.g00160.1.am.mk, Zpz_sc02078.1.g00050.1.sm.mk, Zpz_sc02079.1.g00040.1.am.mk, Zpz_sc02082.1.g00030.1.sm.mkhc, Zpz_sc02083.1.g00050.1.sm.mk, Zpz_sc02083.1.g00140.1.am.mk, Zpz_sc02084.1.g00030.1.sm.mkhc, Zpz_sc02084.1.g00060.1.am.mkhc, Zpz_sc02084.1.g00070.1.am.mkhc, Zpz_sc02087.1.g00040.1.am.mk, Zpz_sc02088.1.g00050.1.sm.mkhc, Zpz_sc02095.1.g00050.1.am.mk, Zpz_sc02095.1.g00150.1.am.mk, Zpz_sc02097.1.g00040.1.sm.mk, Zpz_sc02099.1.g00010.1.am.mk, Zpz_sc02100.1.g00090.1.am.mk, Zpz_sc02101.1.g00030.1.am.mk, Zpz_sc02101.1.g00070.1.am.mk, Zpz_sc02102.1.g00050.1.sm.mk, Zpz_sc02104.1.g00060.1.am.mk, Zpz_sc02105.1.g00030.1.sm.mk, Zpz_sc02106.1.g00030.1.am.mk, Zpz_sc02108.1.g00020.1.sm.mkhc, Zpz_sc02108.1.g00030.1.am.mk, Zpz_sc02108.1.g00040.1.am.mk,
Zpz_sc02108.1.g00070.1.sm.mk, Zpz_sc02109.1.g00010.1.am.mk, Zpz_sc02113.1.g00030.1.sm.mkhc, Zpz_sc02113.1.g00140.1.am.mkhc, Zpz_sc02114.1.g00020.1.sm.mk, Zpz_sc02116.1.g00020.1.sm.mk, Zpz_sc02119.1.g00040.1.am.mk, Zpz_sc02119.1.g00050.1.sm.mkhc, Zpz_sc02121.1.g00090.1.am.mk, Zpz_sc02122.1.g00090.1.sm.mkhc, Zpz_sc02126.1.g00090.1.sm.mk, Zpz_sc02126.1.g00110.1.am.mk, Zpz_sc02130.1.g00120.1.sm.mk, Zpz_sc02131.1.g00030.1.sm.mk, Zpz_sc02131.1.g00130.1.sm.mkhc, Zpz_sc02132.1.g00070.1.am.mk, Zpz_sc02132.1.g00090.1.am.mk, Zpz_sc02137.1.g00030.1.sm.mk, Zpz_sc02137.1.g00070.1.am.mk, Zpz_sc02138.1.g00020.1.am.mk, Zpz_sc02138.1.g00060.1.sm.mkhc, Zpz_sc02142.1.g00010.1.sm.mk, Zpz_sc02146.1.g00020.1.sm.mkhc, Zpz_sc02148.1.g00040.1.sm.mk, Zpz_sc02148.1.g00080.1.sm.mk,
Zpz_sc02154.1.g00010.1.sm.mkhc, Zpz_sc02155.1.g00070.1.am.mk, Zpz_sc02155.1.g00110.1.am.mk, Zpz_sc02156.1.g00120.1.sm.mkhc, Zpz_sc02156.1.g00170.1.am.mk, Zpz_sc02158.1.g00020.1.sm.mkhc, Zpz_sc02159.1.g00080.1.am.mk, Zpz_sc02161.1.g00010.1.am.mk, Zpz_sc02161.1.g00070.1.am.mk, Zpz_sc02161.1.g00100.1.am.mk, Zpz_sc02164.1.g00040.1.sm.mkhc, Zpz_sc02165.1.g00010.1.es.mkhc, Zpz_sc02165.1.g00040.1.am.mk, Zpz_sc02166.1.g00090.1.am.mk, Zpz_sc02167.1.g00070.1.am.mk, Zpz_sc02167.1.g00110.1.am.mk, Zpz_sc02167.1.g00130.1.sm.mk, Zpz_sc02168.1.g00010.1.am.mk, Zpz_sc02168.1.g00100.1.am.mkhc, Zpz_sc02176.1.g00060.1.sm.mk, Zpz_sc02177.1.g00030.1.am.mk, Zpz_sc02177.1.g00060.1.am.mk, Zpz_sc02177.1.g00070.1.am.mk, Zpz_sc02178.1.g00010.1.am.mk, Zpz_sc02178.1.g00040.1.sm.mk,
Zpz_sc02179.1.g00030.1.am.mk, Zpz_sc02182.1.g00060.1.sm.mk, Zpz_sc02182.1.g00080.1.am.mkhc, Zpz_sc02183.1.g00040.1.am.mk, Zpz_sc02183.1.g00050.1.sm.mk, Zpz_sc02185.1.g00080.1.sm.mkhc, Zpz_sc02189.1.g00030.1.am.mk, Zpz_sc02192.1.g00020.1.am.mk, Zpz_sc02193.1.g00050.1.am.mk, Zpz_sc02195.1.g00030.1.am.mk, Zpz_sc02195.1.g00050.1.am.mk, Zpz_sc02197.1.g00070.1.es.mkhc, Zpz_sc02200.1.g00020.1.sm.mkhc, Zpz_sc02201.1.g00020.1.sm.mk, Zpz_sc02201.1.g00060.1.am.mk, Zpz_sc02201.1.g00070.1.am.mkhc, Zpz_sc02202.1.g00010.1.am.mk, Zpz_sc02202.1.g00020.1.am.mk, Zpz_sc02203.1.g00010.1.es.mkhc, Zpz_sc02207.1.g00010.1.sm.mk, Zpz_sc02207.1.g00060.1.am.mk, Zpz_sc02210.1.g00050.1.sm.mkhc, Zpz_sc02213.1.g00060.1.sm.mkhc, Zpz_sc02213.1.g00070.1.sm.mkhc, Zpz_sc02215.1.g00030.1.am.mk,
Zpz_sc02216.1.g00030.1.am.mk, Zpz_sc02218.1.g00070.1.sm.mkhc, Zpz_sc02218.1.g00150.1.sm.mk, Zpz_sc02223.1.g00050.1.sm.mkhc, Zpz_sc02225.1.g00050.1.am.mk, Zpz_sc02227.1.g00090.1.sm.mk, Zpz_sc02229.1.g00120.1.am.mk, Zpz_sc02230.1.g00040.1.sm.mkhc, Zpz_sc02231.1.g00040.1.sm.mk, Zpz_sc02231.1.g00050.1.am.mk, Zpz_sc02231.1.g00140.1.am.mk, Zpz_sc02231.1.g00150.1.am.mk, Zpz_sc02232.1.g00070.1.sm.mk, Zpz_sc02232.1.g00150.1.am.mk, Zpz_sc02234.1.g00040.1.am.mkhc, Zpz_sc02236.1.g00020.1.am.mk, Zpz_sc02236.1.g00040.1.am.mk, Zpz_sc02237.1.g00030.1.am.mk, Zpz_sc02238.1.g00100.1.am.mk, Zpz_sc02240.1.g00020.1.sm.mk, Zpz_sc02241.1.g00030.1.am.mk, Zpz_sc02241.1.g00040.1.sm.mk, Zpz_sc02242.1.g00080.1.am.mk, Zpz_sc02242.1.g00170.1.sm.mk, Zpz_sc02243.1.g00030.1.am.mkhc,
Zpz_sc02244.1.g00050.1.am.mk, Zpz_sc02247.1.g00010.1.am.mk, Zpz_sc02250.1.g00060.1.am.mk, Zpz_sc02250.1.g00120.1.am.mk, Zpz_sc02254.1.g00090.1.am.mk, Zpz_sc02255.1.g00040.1.am.mk, Zpz_sc02256.1.g00060.1.sm.mkhc, Zpz_sc02257.1.g00010.1.am.mk, Zpz_sc02257.1.g00060.1.sm.mk, Zpz_sc02259.1.g00020.1.sm.mkhc, Zpz_sc02262.1.g00020.1.sm.mkhc, Zpz_sc02264.1.g00020.1.sm.mk, Zpz_sc02266.1.g00020.1.am.mk, Zpz_sc02268.1.g00070.1.am.mk, Zpz_sc02272.1.g00070.1.am.mk, Zpz_sc02274.1.g00010.1.am.mk, Zpz_sc02275.1.g00100.1.am.mk, Zpz_sc02276.1.g00010.1.am.mk, Zpz_sc02280.1.g00070.1.am.mk, Zpz_sc02281.1.g00040.1.am.mk, Zpz_sc02282.1.g00010.1.sm.mkhc, Zpz_sc02282.1.g00040.1.am.mk, Zpz_sc02284.1.g00040.1.am.mk, Zpz_sc02287.1.g00080.1.am.mk, Zpz_sc02288.1.g00010.1.am.mk,
Zpz_sc02289.1.g00010.1.am.mk, Zpz_sc02289.1.g00050.1.am.mk, Zpz_sc02293.1.g00060.1.am.mk, Zpz_sc02294.1.g00010.1.am.mk, Zpz_sc02300.1.g00020.1.am.mk, Zpz_sc02302.1.g00120.1.sm.mkhc, Zpz_sc02307.1.g00100.1.sm.mkhc, Zpz_sc02310.1.g00080.1.am.mk, Zpz_sc02311.1.g00010.1.sm.mkhc, Zpz_sc02319.1.g00130.1.sm.mk, Zpz_sc02322.1.g00030.1.sm.mk, Zpz_sc02324.1.g00090.1.am.mk, Zpz_sc02325.1.g00060.1.am.mk, Zpz_sc02326.1.g00020.1.am.mk, Zpz_sc02331.1.g00110.1.sm.mkhc, Zpz_sc02335.1.g00020.1.sm.mk, Zpz_sc02337.1.g00040.1.sm.mk, Zpz_sc02337.1.g00060.1.am.mk, Zpz_sc02341.1.g00020.1.sm.mkhc, Zpz_sc02342.1.g00020.1.sm.mkhc, Zpz_sc02343.1.g00040.1.am.mkhc, Zpz_sc02344.1.g00040.1.sm.mkhc, Zpz_sc02345.1.g00020.1.am.mkhc, Zpz_sc02349.1.g00050.1.am.mk, Zpz_sc02349.1.g00060.1.am.mk,
Zpz_sc02352.1.g00050.1.am.mk, Zpz_sc02352.1.g00070.1.sm.mkhc, Zpz_sc02354.1.g00050.1.es.mkhc, Zpz_sc02357.1.g00010.1.am.mk, Zpz_sc02366.1.g00010.1.am.mk, Zpz_sc02367.1.g00070.1.am.mk, Zpz_sc02368.1.g00120.1.am.mk, Zpz_sc02368.1.g00130.1.am.mk, Zpz_sc02372.1.g00050.1.am.mk, Zpz_sc02374.1.g00070.1.am.mk, Zpz_sc02377.1.g00060.1.am.mk, Zpz_sc02378.1.g00090.1.am.mk, Zpz_sc02378.1.g00100.1.am.mk, Zpz_sc02379.1.g00090.1.am.mk, Zpz_sc02382.1.g00030.1.sm.mkhc, Zpz_sc02383.1.g00040.1.sm.mk, Zpz_sc02386.1.g00020.1.sm.mkhc, Zpz_sc02390.1.g00040.1.am.mk, Zpz_sc02390.1.g00050.1.am.mk, Zpz_sc02391.1.g00090.1.am.mk, Zpz_sc02392.1.g00010.1.sm.mk, Zpz_sc02392.1.g00070.1.am.mk, Zpz_sc02393.1.g00040.1.sm.mk, Zpz_sc02395.1.g00070.1.sm.mkhc, Zpz_sc02398.1.g00040.1.am.mk,
Zpz_sc02400.1.g00020.1.am.mk, Zpz_sc02402.1.g00010.1.am.mk, Zpz_sc02405.1.g00050.1.sm.mkhc, Zpz_sc02405.1.g00140.1.am.mk, Zpz_sc02409.1.g00090.1.sm.mkhc, Zpz_sc02410.1.g00070.1.am.mk, Zpz_sc02413.1.g00050.1.am.mk, Zpz_sc02413.1.g00070.1.sm.mk, Zpz_sc02414.1.g00160.1.sm.mk, Zpz_sc02414.1.g00180.1.sm.mkhc, Zpz_sc02420.1.g00020.1.sm.mk, Zpz_sc02420.1.g00030.1.am.mk, Zpz_sc02424.1.g00030.1.am.mk, Zpz_sc02425.1.g00010.1.am.mkhc, Zpz_sc02425.1.g00060.1.sm.mk, Zpz_sc02426.1.g00040.1.sm.mkhc, Zpz_sc02428.1.g00010.1.sm.mk, Zpz_sc02429.1.g00050.1.am.mk, Zpz_sc02430.1.g00090.1.am.mk, Zpz_sc02431.1.g00090.1.am.mk, Zpz_sc02431.1.g00140.1.sm.mk, Zpz_sc02434.1.g00050.1.sm.mkhc, Zpz_sc02434.1.g00080.1.sm.mk, Zpz_sc02435.1.g00010.1.am.mk, Zpz_sc02435.1.g00030.1.am.mkhc,
Zpz_sc02436.1.g00020.1.sm.mk, Zpz_sc02436.1.g00050.1.am.mk, Zpz_sc02437.1.g00010.1.sm.mk, Zpz_sc02438.1.g00010.1.sm.mk, Zpz_sc02438.1.g00030.1.am.mk, Zpz_sc02442.1.g00160.1.am.mk, Zpz_sc02442.1.g00170.1.am.mk, Zpz_sc02445.1.g00040.1.sm.mk, Zpz_sc02446.1.g00010.1.am.mk, Zpz_sc02446.1.g00020.1.am.mk, Zpz_sc02448.1.g00010.1.am.mk, Zpz_sc02452.1.g00030.1.sm.mkhc, Zpz_sc02456.1.g00070.1.am.mk, Zpz_sc02456.1.g00140.1.am.mk, Zpz_sc02460.1.g00120.1.sm.mkhc, Zpz_sc02463.1.g00090.1.am.mk, Zpz_sc02463.1.g00120.1.sm.mkhc, Zpz_sc02464.1.g00030.1.am.mk, Zpz_sc02464.1.g00040.1.am.mk, Zpz_sc02465.1.g00010.1.am.mk, Zpz_sc02465.1.g00020.1.sm.mkhc, Zpz_sc02467.1.g00040.1.am.mk, Zpz_sc02468.1.g00070.1.am.mk, Zpz_sc02474.1.g00070.1.sm.mkhc, Zpz_sc02479.1.g00090.1.am.mk,
Zpz_sc02480.1.g00030.1.am.mk, Zpz_sc02480.1.g00040.1.am.mk, Zpz_sc02484.1.g00030.1.sm.mk, Zpz_sc02487.1.g00010.1.am.mk, Zpz_sc02489.1.g00050.1.am.mk, Zpz_sc02491.1.g00040.1.sm.mkhc, Zpz_sc02497.1.g00030.1.am.mk, Zpz_sc02497.1.g00040.1.am.mk, Zpz_sc02502.1.g00020.1.sm.mkhc, Zpz_sc02504.1.g00030.1.am.mkhc, Zpz_sc02506.1.g00020.1.am.mk, Zpz_sc02506.1.g00120.1.am.mk, Zpz_sc02507.1.g00030.1.am.mk, Zpz_sc02507.1.g00050.1.am.mk, Zpz_sc02509.1.g00010.1.am.mk, Zpz_sc02512.1.g00070.1.am.mk, Zpz_sc02513.1.g00070.1.am.mk, Zpz_sc02515.1.g00010.1.am.mk, Zpz_sc02516.1.g00040.1.am.mk, Zpz_sc02518.1.g00080.1.sm.mkhc, Zpz_sc02523.1.g00010.1.sm.mk, Zpz_sc02528.1.g00080.1.sm.mkhc, Zpz_sc02530.1.g00040.1.sm.mk, Zpz_sc02534.1.g00060.1.sm.mk, Zpz_sc02537.1.g00050.1.am.mk,
Zpz_sc02544.1.g00010.1.am.mk, Zpz_sc02549.1.g00100.1.sm.mk, Zpz_sc02551.1.g00020.1.am.mk, Zpz_sc02556.1.g00100.1.am.mk, Zpz_sc02560.1.g00090.1.sm.mk, Zpz_sc02561.1.g00040.1.sm.mkhc, Zpz_sc02561.1.g00060.1.sm.mk, Zpz_sc02565.1.g00030.1.am.mkhc, Zpz_sc02566.1.g00020.1.am.mk, Zpz_sc02567.1.g00010.1.am.mk, Zpz_sc02572.1.g00070.1.am.mk, Zpz_sc02576.1.g00040.1.am.mk, Zpz_sc02577.1.g00130.1.sm.mk, Zpz_sc02580.1.g00030.1.sm.mk, Zpz_sc02580.1.g00050.1.sm.mkhc, Zpz_sc02581.1.g00040.1.am.mk, Zpz_sc02581.1.g00080.1.am.mk, Zpz_sc02584.1.g00030.1.sm.mkhc, Zpz_sc02584.1.g00070.1.sm.mkhc, Zpz_sc02585.1.g00020.1.am.mk, Zpz_sc02585.1.g00050.1.am.mk, Zpz_sc02595.1.g00030.1.am.mkhc, Zpz_sc02598.1.g00070.1.am.mk, Zpz_sc02601.1.g00030.1.am.mk, Zpz_sc02602.1.g00010.1.am.mk,
Zpz_sc02604.1.g00050.1.am.mk, Zpz_sc02606.1.g00070.1.sm.mkhc, Zpz_sc02607.1.g00010.1.am.mk, Zpz_sc02607.1.g00060.1.am.mk, Zpz_sc02607.1.g00070.1.sm.mk, Zpz_sc02609.1.g00050.1.sm.mk, Zpz_sc02610.1.g00050.1.sm.mkhc, Zpz_sc02612.1.g00060.1.am.mkhc, Zpz_sc02614.1.g00030.1.am.mkhc, Zpz_sc02614.1.g00050.1.sm.mkhc, Zpz_sc02616.1.g00030.1.am.mk, Zpz_sc02617.1.g00010.1.am.mk, Zpz_sc02617.1.g00110.1.sm.mkhc, Zpz_sc02618.1.g00070.1.am.mk, Zpz_sc02621.1.g00030.1.am.mk, Zpz_sc02624.1.g00040.1.sm.mkhc, Zpz_sc02625.1.g00010.1.sm.mkhc, Zpz_sc02627.1.g00020.1.sm.mkhc, Zpz_sc02628.1.g00030.1.sm.mk, Zpz_sc02632.1.g00010.1.es.mkhc, Zpz_sc02634.1.g00070.1.am.mk, Zpz_sc02635.1.g00070.1.sm.mkhc, Zpz_sc02637.1.g00060.1.am.mk, Zpz_sc02640.1.g00010.1.am.mk, Zpz_sc02646.1.g00020.1.am.mk,
Zpz_sc02646.1.g00040.1.am.mk, Zpz_sc02646.1.g00080.1.sm.mk, Zpz_sc02647.1.g00040.1.am.mk, Zpz_sc02647.1.g00050.1.sm.mkhc, Zpz_sc02648.1.g00040.1.sm.mkhc, Zpz_sc02650.1.g00030.1.sm.mkhc, Zpz_sc02653.1.g00020.1.am.mk, Zpz_sc02653.1.g00060.1.sm.mk, Zpz_sc02655.1.g00040.1.sm.mk, Zpz_sc02656.1.g00040.1.sm.mk, Zpz_sc02656.1.g00080.1.sm.mk, Zpz_sc02658.1.g00010.1.am.mk, Zpz_sc02660.1.g00020.1.am.mk, Zpz_sc02660.1.g00030.1.am.mk, Zpz_sc02663.1.g00020.1.am.mk, Zpz_sc02663.1.g00030.1.am.mk, Zpz_sc02663.1.g00040.1.am.mk, Zpz_sc02666.1.g00060.1.am.mkhc, Zpz_sc02670.1.g00040.1.sm.mkhc, Zpz_sc02674.1.g00040.1.am.mk, Zpz_sc02677.1.g00010.1.am.mk, Zpz_sc02679.1.g00070.1.sm.mkhc, Zpz_sc02680.1.g00080.1.am.mk, Zpz_sc02682.1.g00020.1.sm.mkhc, Zpz_sc02685.1.g00020.1.am.mk

Regulon: Zpz_sc01065.1.g00130.1.am.mk targets
